MapMan bin: Photosynthesis > photophosphorylation > photosystem II > PS-II complex > reaction center complex
Species: Petunia axillaris
Database: MapMan bin assignment (PLAZA 5.0)
Identifier: 1.1.1.2.1
Parent bin: Photosynthesis > photophosphorylation > photosystem II > PS-II complex
Child terms with annotated genes: Photosynthesis > photophosphorylation > photosystem II > PS-II complex > reaction center complex > component D2/PsbD (1); Photosynthesis > photophosphorylation > photosystem II > PS-II complex > reaction center complex > cytochrome b559 heterodimer (1)

Photosynthesis > photophosphorylation > photosystem II > PS-II complex > reaction center complex > component D2/PsbD (1):
Peaxi162Scf00395g00711

Photosynthesis > photophosphorylation > photosystem II > PS-II complex > reaction center complex > cytochrome b559 heterodimer (1):
Peaxi162Scf00413g00823
